Organism: Erigeron canadensis
Source: MapMan bin assignment (PLAZA 5.0)

Genes assigned to this bin (7):
ECA233G0229, ECA246G0027, ECA246G0512, ECA246G0850, ECA247G1006, ECA247G1885, ECA236G4069

MapMan bin: Redox homeostasis > ascorbate-based redox regulation > ascorbate peroxidase (APX)
Identifier: 10.5.1
Parent bin: Redox homeostasis > ascorbate-based redox regulation
